A KEGG organism pathway
Organism: Acidobacterium capsulatum (Prokaryotes > Bacteria > Acidobacteriota > Acidobacterium)
Derived from the reference map by orthology, which does not show that the pathway is active here.

[Reaction sequence 1]
Step 1: Propanoyl-CoA => (S)-Methylmalonyl-CoA. ATP + Propanoyl-CoA + HCO3- <=> ADP + Orthophosphate + (S)-Methylmalonyl-CoA (R01859, EC 6.4.1.3). Catalysed by propionyl-CoA carboxylase beta subunit: pccB (ACP_1811).
Step 2: (S)-Methylmalonyl-CoA <=> (R)-Methylmalonyl-CoA. (R)-Methylmalonyl-CoA <=> (S)-Methylmalonyl-CoA (R02765, EC 5.1.99.1). Catalysed by methylmalonyl-CoA/ethylmalonyl-CoA epimerase: ACP_1022.
Step 3: (R)-Methylmalonyl-CoA <=> Succinyl-CoA (R00833, EC 5.4.99.2). Catalysed by methylmalonyl-CoA mutase, N-terminal domain: bhbA1 (ACP_0323), bhbA2 (ACP_1898); methylmalonyl-CoA mutase, C-terminal domain: ACP_2837.

[Further reactions]
  Propanoyl-CoA <=> Propenoyl-CoA. Electron-transferring flavoprotein + Propanoyl-CoA <=> Reduced electron-transferring flavoprotein + Propenoyl-CoA (R04432, EC 1.3.8.1). Catalysed by butyryl-CoA dehydrogenase: ACP_2397.
  Oxaloacetate + Propanoyl-CoA <=> 2-Methylcitrate. 2-Methylcitrate + CoA <=> Propanoyl-CoA + Oxaloacetate + H2O (R00931, EC 2.3.3.5). Catalysed by 2-methylcitrate synthase: citZ (ACP_1789).
  (Z)-But-2-ene-1,2,3-tricarboxylate <=> (2S,3R)-3-Hydroxybutane-1,2,3-tricarboxylate. (2S,3R)-3-Hydroxybutane-1,2,3-tricarboxylate <=> (Z)-But-2-ene-1,2,3-tricarboxylate + H2O (R04425, EC 4.2.1.99). Catalysed by aconitate hydratase A / 2-methylisocitrate dehydratase: acnA (ACP_2022).
  Propanoyl-CoA <=> Propionyladenylate. Propionyladenylate + CoA <=> AMP + Propanoyl-CoA (R00926, EC 6.2.1.1). Catalysed by acetyl-CoA synthetase: acsA (ACP_2811).
  Propionyladenylate <=> Propanoate. ATP + Propanoate <=> Diphosphate + Propionyladenylate (R01354, EC 6.2.1.1). Catalysed by acetyl-CoA synthetase: acsA.
  Propanoyl phosphate <=> Propanoyl-CoA. Propanoyl-CoA + Orthophosphate <=> Propanoyl phosphate + CoA (R00921, EC 2.3.1.8). Catalysed by phosphate acetyltransferase: ACP_0481.
  Thiamin diphosphate + 2-Oxobutanoate => 2-(alpha-Hydroxypropyl)thiamine diphosphate. 2-Oxobutanoate + Thiamin diphosphate <=> 2-(alpha-Hydroxypropyl)thiamine diphosphate + CO2 (R10996, EC 1.2.4.4). Catalysed by 2-oxoisovalerate dehydrogenase E1 component: ACP_3156.
  2-(alpha-Hydroxypropyl)thiamine diphosphate + Enzyme N6-(lipoyl)lysine <=> Enzyme N6-(S-propyldihydrolipoyl)lysine + Thiamin diphosphate (R10997, EC 1.2.4.4). Catalysed by 2-oxoisovalerate dehydrogenase E1 component: ACP_3156.
  Enzyme N6-(dihydrolipoyl)lysine => Enzyme N6-(lipoyl)lysine. Enzyme N6-(dihydrolipoyl)lysine + NAD+ <=> Enzyme N6-(lipoyl)lysine + NADH + H+ (R07618, EC 1.8.1.4). Catalysed by dihydrolipoyl dehydrogenase: lpdA (ACP_2857).
  Propanoate <=> Propanoyl phosphate. ATP + Propanoate <=> ADP + Propanoyl phosphate (R01353, EC 2.7.2.1). Catalysed by acetate kinase: ackA (ACP_2233).
  beta-Alanine <=> 3-Oxopropanoate. beta-Alanine + 2-Oxoglutarate <=> 3-Oxopropanoate + L-Glutamate (R00908, EC 2.6.1.19). Catalysed by 4-aminobutyrate aminotransferase: ACP_2217.
  Acetyl-CoA => Malonyl-CoA. ATP + Acetyl-CoA + HCO3- <=> ADP + Orthophosphate + Malonyl-CoA (R00742, EC 6.4.1.2). Catalysed by acetyl-CoA carboxylase, biotin carboxylase subunit: accC (ACP_0131), ACP_2134; acetyl-CoA carboxylase carboxyl transferase subunit alpha: accA (ACP_2464); acetyl-CoA carboxylase carboxyl transferase subunit beta: accD (ACP_2265); acetyl-CoA carboxylase biotin carboxyl carrier protein: accB (ACP_0129).
  Succinate <=> Succinyl-CoA. ATP + Succinate + CoA <=> ADP + Orthophosphate + Succinyl-CoA (R00405, EC 6.2.1.5). Catalysed by succinyl-CoA synthetase alpha subunit: sucD (ACP_2614); succinyl-CoA synthetase beta subunit: ACP_2612.

[Compounds on the reference map, across all species]
Acetyl-CoA; Succinate; Thiamin diphosphate; Malonyl-CoA; Succinyl-CoA; beta-Alanine; Propanoyl-CoA; 2-Oxobutanoate; Glycerone phosphate; Propanoate; (S)-Lactate; 3-Oxopropanoate; (S)-Lactaldehyde; Propanal; Acrylic acid; Methylglyoxal; Propane-1,2-diol; (S)-Methylmalonyl-CoA; Propynoate; Lactoyl-CoA; Propenoyl-CoA; 3-Hydroxypropanoate; (R)-Methylmalonyl-CoA; Methylmalonate; 2-Methylcitrate; beta-Alanyl-CoA; Propanoyl phosphate; (Z)-But-2-ene-1,2,3-tricarboxylate; (2S,3R)-3-Hydroxybutane-1,2,3-tricarboxylate; Hydroxyacetone; 3-Hydroxypropionyl-CoA; Propane-1-ol; Propionyladenylate; 2-Hydroxybutanoic acid; 3-Oxopropionyl-CoA; (S)-Methylmalonate semialdehyde; Enzyme N6-(lipoyl)lysine; Enzyme N6-(dihydrolipoyl)lysine; 2-(alpha-Hydroxypropyl)thiamine diphosphate; Enzyme N6-(S-propyldihydrolipoyl)lysine; 2-Methyl-trans-aconitate

Name of this pathway: Propanoate metabolism - Acidobacterium capsulatum
KEGG pathway aca00640
Class: Metabolism > Carbohydrate metabolism

[Related pathways]
  Glycolysis / Gluconeogenesis; Citrate cycle (TCA cycle); Glycine, serine and threonine metabolism; Cysteine and methionine metabolism; Valine, leucine and isoleucine degradation; beta-Alanine metabolism; Pyruvate metabolism; C5-Branched dibasic acid metabolism; Pantothenate and CoA biosynthesis
